Organism: Murinocardiopsis flavida. Proteins placed by automatic annotation (unreviewed entries).

Sub-pathway: phosphatidylethanolamine from CDP-diacylglycerol
Step 2 of 2: phosphatidylserine decarboxylase (EC 4.1.1.65). Genes: psd (CLV63_106231, A0A2P8DLR6)
  a 1,2-diacyl-sn-glycero-3-phospho-L-serine + H(+) = a 1,2-diacyl-sn-glycero-3-phosphoethanolamine + CO2 [RHEA:20828]

Pathway: phosphatidylethanolamine biosynthesis (phospholipid metabolism) in Murinocardiopsis flavida.
